# LOC103331893 targets

Organism: Prunus mume
Source: PlantRegMap
Method: promoter motif matches that lie in conserved elements or pass the FunTFBS conservation filter

Targets with a functional binding site (FunTFBS) (32):
LOC103318634 LOC103323154 LOC103323467 LOC103324232 LOC103324582 LOC103325316 LOC103325447 LOC103328244 LOC103329150 LOC103330158 LOC103330332 LOC103330545 LOC103331627 LOC103331770 LOC103331964 LOC103332255 LOC103332659 LOC103332660 LOC103333190 LOC103333286 LOC103335474 LOC103335475 LOC103337295 LOC103337317 LOC103338970
LOC103339966 LOC103340316 LOC103340535 LOC103341757 LOC103341758 LOC103341858 LOC107881793

Targets with a motif in a conserved element (238):
LOC103337660, LOC103329959, LOC103323737, LOC103325421, LOC103329950, LOC103340704, LOC103321762, LOC103324547, LOC103326847, LOC103329919, LOC103328636, LOC103319140, LOC103335959, LOC103342700, LOC103319485, LOC103323039, LOC103335084, LOC103329151, LOC103329189, LOC103325057, LOC103323172, LOC103318799, LOC103324445, LOC103324037, LOC103331766,
LOC103339145, LOC103328042, LOC103334693, LOC103329575, LOC103337441, LOC103342977, LOC103321800, LOC103333780, LOC103338713, LOC103339433, LOC103336805, LOC103342758, LOC103320828, LOC103336794, LOC103340871, LOC103332281, LOC103324652, LOC103332346, LOC103321777, LOC103330056, LOC103327112, LOC103333564, LOC103324021, LOC103326752, LOC103318739,
LOC103318623, LOC103331239, LOC103336946, LOC103337788, LOC103321113, LOC103323475, LOC103338299, LOC103338284, LOC103340964, LOC103328245, LOC103335950, LOC103340326, LOC103329991, LOC103319919, LOC103321033, LOC103319521, LOC103326383, LOC103326138, LOC103330123, LOC103338279, LOC103331685, LOC103318835, LOC103339750, LOC103340583, LOC103337947,
LOC103329234, LOC103337864, LOC103321837, LOC103328933, LOC103338176, LOC103331708, LOC103320365, LOC103325454, LOC103324811, LOC103322420, LOC103325325, LOC103339221, LOC103331240, LOC103327605, LOC103327954, LOC103319625, LOC103342876, LOC103321102, LOC103329238, LOC103325238, LOC103340903, LOC103332390, LOC103322128, LOC103331280, LOC103342298,
LOC103341885, LOC103324061, LOC103336510, LOC103338033, LOC103333577, LOC103322979, LOC103320948, LOC103327864, LOC103342008, LOC103338760, LOC103336233, LOC103318955, LOC103325547, LOC103340124, LOC103342152, LOC103339974, LOC103327146, LOC103334863, LOC103339707, LOC103324169, LOC103336681, LOC103323718, LOC103325869, LOC103319787, LOC103341034,
LOC103340272, LOC103328180, LOC103333694, LOC103340722, LOC107880441, LOC103330859, LOC103318989, LOC103331937, LOC103321792, LOC103335351, LOC103319458, LOC103338548, LOC103328116, LOC103339415, LOC103328835, LOC103331342, LOC103327556, LOC103325811, LOC103334750, LOC103332375, LOC103341333, LOC103333103, LOC103338550, LOC103320254, LOC107881173,
LOC103337479, LOC103321650, LOC103326510, LOC103343195, LOC103327449, LOC103335174, LOC103341127, LOC103343514, LOC103326692, LOC103334935, LOC103331927, LOC103319426, LOC103322827, LOC103332585, LOC103338329, LOC103333642, LOC103332064, LOC103335305, LOC103319277, LOC103338503, LOC103328402, LOC103323519, LOC103324947, LOC103343208, LOC103341376,
LOC103342887, LOC103321526, LOC103342143, LOC103328296, LOC103323836, LOC103343629, LOC103326830, LOC103320468, LOC103333181, LOC103318827, LOC103320255, accD, LOC103330254, LOC103334886, LOC103330291, LOC103343499, LOC103325199, LOC103343455, LOC103331698, LOC103335521, LOC107881456, LOC103338800, LOC103332269, LOC103335917, LOC103321855,
LOC103338492, LOC103321055, LOC103335252, LOC103334508, LOC103320300, LOC103326077, LOC103344121, LOC103333672, LOC107880405, LOC103331214, LOC103323364, LOC103340151, LOC103336797, LOC103336720, LOC103329399, LOC103338285, LOC103342819, LOC103321239, LOC103344669, LOC103332887, LOC103342348, LOC103331693, LOC103335458, LOC103340626, LOC103323893,
LOC103339720, LOC103319952, LOC103322026, LOC103321104, LOC103331741, LOC103319301, LOC103329539, LOC103342052, LOC103341442, LOC103334121, LOC103341880, LOC103341220, LOC103324072
